Pathway: Fatty acid elongation - Coccidioides immitis
KEGG pathway cim00062
Organism: Coccidioides immitis (Eukaryotes > Fungi > Ascomycetes > Eurotiomycetes)
Derived from the reference map by orthology, which does not show that the pathway is active here.
Class: Metabolism > Lipid metabolism

Reactions:
- (3S)-3-Hydroxyacyl-CoA <=> trans-2,3-Dehydroacyl-CoA. (3S)-3-Hydroxyacyl-CoA <=> trans-2,3-Dehydroacyl-CoA + H2O (R02685, EC 4.2.1.17). Catalysed by enoyl-CoA hydratase: CIMG_04332.
- trans-2,3-Dehydroacyl-CoA => Acyl-CoA. Acyl-CoA + NADP+ <=> trans-2,3-Dehydroacyl-CoA + NADPH + H+ (R07162, EC 1.3.1.38). Catalysed by mitochondrial enoyl-[acyl-carrier protein] reductase / trans-2-enoyl-CoA reductase: CIMG_08466.
- (S)-Hydroxyhexanoyl-CoA <=> trans-Hex-2-enoyl-CoA. (S)-Hydroxyhexanoyl-CoA <=> trans-Hex-2-enoyl-CoA + H2O (R04749, EC 4.2.1.17). Catalysed by enoyl-CoA hydratase: CIMG_04332.
- trans-Hex-2-enoyl-CoA => Hexanoyl-CoA. trans-Hex-2-enoyl-CoA + NADPH + H+ <=> Hexanoyl-CoA + NADP+ (R06985, EC 1.3.1.38). Catalysed by mitochondrial enoyl-[acyl-carrier protein] reductase / trans-2-enoyl-CoA reductase: CIMG_08466.
- (S)-3-Hydroxyoctanoyl-CoA <=> trans-Oct-2-enoyl-CoA. (S)-3-Hydroxyoctanoyl-CoA <=> trans-Oct-2-enoyl-CoA + H2O (R04746, EC 4.2.1.17). Catalysed by enoyl-CoA hydratase: CIMG_04332.
- trans-Oct-2-enoyl-CoA => Octanoyl-CoA. Octanoyl-CoA + NADP+ <=> trans-Oct-2-enoyl-CoA + NADPH + H+ (R03776, EC 1.3.1.38). Catalysed by mitochondrial enoyl-[acyl-carrier protein] reductase / trans-2-enoyl-CoA reductase: CIMG_08466.
- (S)-Hydroxydecanoyl-CoA <=> trans-Dec-2-enoyl-CoA. (S)-Hydroxydecanoyl-CoA <=> trans-Dec-2-enoyl-CoA + H2O (R04744, EC 4.2.1.17). Catalysed by enoyl-CoA hydratase: CIMG_04332.
- trans-Dec-2-enoyl-CoA => Decanoyl-CoA. Decanoyl-CoA + NADP+ <=> trans-Dec-2-enoyl-CoA + NADPH + H+ (R04753, EC 1.3.1.38). Catalysed by mitochondrial enoyl-[acyl-carrier protein] reductase / trans-2-enoyl-CoA reductase: CIMG_08466.
- (S)-3-Hydroxydodecanoyl-CoA <=> 2-trans-Dodecenoyl-CoA. (S)-3-Hydroxydodecanoyl-CoA <=> 2-trans-Dodecenoyl-CoA + H2O (R04170, EC 4.2.1.17). Catalysed by enoyl-CoA hydratase: CIMG_04332.
- 2-trans-Dodecenoyl-CoA => Lauroyl-CoA. Lauroyl-CoA + NADP+ <=> 2-trans-Dodecenoyl-CoA + NADPH + H+ (R03856, EC 1.3.1.38). Catalysed by mitochondrial enoyl-[acyl-carrier protein] reductase / trans-2-enoyl-CoA reductase: CIMG_08466.
- (S)-3-Hydroxytetradecanoyl-CoA <=> trans-Tetradec-2-enoyl-CoA. (S)-3-Hydroxytetradecanoyl-CoA <=> trans-Tetradec-2-enoyl-CoA + H2O (R04740, EC 4.2.1.17). Catalysed by enoyl-CoA hydratase: CIMG_04332.
- trans-Tetradec-2-enoyl-CoA => Tetradecanoyl-CoA. Tetradecanoyl-CoA + NADP+ <=> trans-Tetradec-2-enoyl-CoA + NADPH + H+ (R03989, EC 1.3.1.38). Catalysed by mitochondrial enoyl-[acyl-carrier protein] reductase / trans-2-enoyl-CoA reductase: CIMG_08466.
- (S)-3-Hydroxyhexadecanoyl-CoA <=> trans-Hexadec-2-enoyl-CoA. (S)-3-Hydroxyhexadecanoyl-CoA <=> trans-Hexadec-2-enoyl-CoA + H2O (R04738, EC 4.2.1.17). Catalysed by enoyl-CoA hydratase: CIMG_04332.
- trans-Hexadec-2-enoyl-CoA => Palmitoyl-CoA. Palmitoyl-CoA + NADP+ <=> trans-Hexadec-2-enoyl-CoA + NADPH + H+ (R01278, EC 1.3.1.38). Catalysed by mitochondrial enoyl-[acyl-carrier protein] reductase / trans-2-enoyl-CoA reductase: CIMG_08466.
- Palmitoyl-CoA => Hexadecanoic acid. Palmitoyl-CoA + H2O <=> CoA + Hexadecanoic acid (R01274, EC 3.1.2.22). Catalysed by palmitoyl-protein thioesterase: CIMG_00103.
- Malonyl-CoA + Very-long-chain acyl-CoA => Very-long-chain 3-oxoacyl-CoA. Very-long-chain acyl-CoA + Malonyl-CoA <=> Very-long-chain 3-oxoacyl-CoA + CO2 + CoA (R10825, EC 2.3.1.199). Catalysed by fatty acid elongase 3: CIMG_06474.
- Very-long-chain 3-oxoacyl-CoA => Very-long-chain (3R)-3-hydroxyacyl-CoA. Very-long-chain (3R)-3-hydroxyacyl-CoA + NADP+ <=> Very-long-chain 3-oxoacyl-CoA + NADPH + H+ (R10826, EC 1.1.1.330). Catalysed by 17beta-estradiol 17-dehydrogenase / very-long-chain 3-oxoacyl-CoA reductase: CIMG_08188, CIMG04755 (CIMG_11390).
- Very-long-chain (3R)-3-hydroxyacyl-CoA => Very-long-chain trans-2,3-dehydroacyl-CoA. Very-long-chain (3R)-3-hydroxyacyl-CoA <=> Very-long-chain trans-2,3-dehydroacyl-CoA + H2O (R10827, EC 4.2.1.134). Catalysed by very-long-chain (3R)-3-hydroxyacyl-CoA dehydratase: CIMG_09068.
- Very-long-chain trans-2,3-dehydroacyl-CoA => Long-chain acyl-CoA. Very-long-chain acyl-CoA + NADP+ <=> Very-long-chain trans-2,3-dehydroacyl-CoA + NADPH + H+ (R10828, EC 1.3.1.93). Catalysed by very-long-chain enoyl-CoA reductase: CIMG_01478.

Modules complete in this genome:
- Fatty acid elongation in endoplasmic reticulum (M00415)
